UDP-D-apiose biosynthesis

Organism: Lathyrus sativus
Source: Plant Reactome R-LST-5654894; GO: UDP-D-apiose biosynthetic process (GO:0033352)

Inferred computationally, by protein orthology, from the curated rice pathway; names of forms and residue numbers follow that pathway's proteins.

Part of: Carbohydrate metabolism

Steps:

1. UDP-?-D-glucuronate [cytosol]->UDP-alpha-D-apiose [cytosol]
Reaction: UDP-?-D-glucuronate + H+ => UDP-alpha-D-apiose + CO2
Compartment: cytosol
Catalysed by: gene-LATHSAT_LOCUS28497, catalytic activity
Where:
  UDP-?-D-glucuronate = UDP-alpha-D-glucuronate(3-)

Participating genes (1): gene-LATHSAT_LOCUS28497